Organism: Aegilops tauschii
Source: MapMan bin assignment (PLAZA 5.0)

Genes assigned to this bin (1):
- AET5Gv20404200

MapMan bin: Protein translocation > chloroplast > thylakoid membrane Sec1 translocation system > component SecY1
Identifier: 23.1.5.2
Parent bin: Protein translocation > chloroplast > thylakoid membrane Sec1 translocation system
